Arginine biosynthesis in Brevefilum fermentans

Genome GCF_900184705.1 (Chloroflexota); 4 of 12 orthologous groups present.

- ArgD, Acetylornithine aminotransferase (COG0160; EC 2.6.1.11): CFX1CAM_RS00520 (WP_087861127.1, 438 aa)
  N(2)-acetyl-L-ornithine + 2-oxoglutarate = N-acetyl-L-glutamate 5-semialdehyde + L-glutamate
- ArgD, Acetylornithine aminotransferase (COG4992; EC 2.6.1.11;EC 2.6.1.17): CFX1CAM_RS06265 (WP_269457032.1, 417 aa)
  N(2)-acetyl-L-ornithine + 2-oxoglutarate = N-acetyl-L-glutamate 5-semialdehyde + L-glutamate; N-succinyl-(2S,6S)-2,6-diaminopimelate + 2-oxoglutarate = (S)-2-succinylamino-6-oxoheptanedioate + L-glutamate
- ArgE, Acetylornithine deacetylase (COG0624; EC 3.5.1.16): CFX1CAM_RS00530 (WP_087861129.1, 406 aa), CFX1CAM_RS00940 (WP_231940993.1, 439 aa), CFX1CAM_RS01760 (WP_087861359.1, 405 aa), CFX1CAM_RS02785 (WP_087861553.1, 564 aa), CFX1CAM_RS06300 (WP_157891760.1, 456 aa)
  N(2)-acetyl-L-ornithine + H2O = L-ornithine + acetate
- ArgF, Ornithine carbamoyltransferase (COG0078; EC 2.1.3.3): CFX1CAM_RS01750 (WP_087861357.1, 326 aa), CFX1CAM_RS06270 (WP_087862202.1, 312 aa)
  carbamoyl phosphate + L-ornithine = L-citrulline + phosphate + H(+)
Not found in this genome: ArgA (COG1246), ArgJ (COG1364), ArgB (COG0548), ArgC (COG0002), CarA (COG0505), CarB (COG0458), ArgG (COG0137), ArgH (COG0165)
